Organism: Carpinus fangiana
Source: MapMan bin assignment (PLAZA 5.0)

Alpha subcomplex (8):
Cfa002491, Cfa010943, Cfa012979, Cfa015517, Cfa015873, Cfa017000, Cfa019348, Cfa025682

Carbonic anhydrase component (2):
Cfa004336, Cfa018179

Component CAL (1):
Cfa018777

Beta subcomplex (9):
Cfa005111, Cfa014051, Cfa000074, Cfa012751, Cfa004425, Cfa015074, Cfa016877, Cfa020734, Cfa019782

Component NduFS4 (3):
Cfa022237, Cfa004137, Cfa013769

Component NduFS5 (1):
Cfa005919

Component NduFS6 (1):
Cfa023907

Component NDUFC1 (1):
Cfa003961

Component NDUFC2 (1):
Cfa001157

Component P1 (1):
Cfa009369

Component P2 (1):
Cfa010007

MapMan bin: Cellular respiration > oxidative phosphorylation > NADH dehydrogenase complex > non-core modules
Identifier: 2.4.1.4
Parent bin: Cellular respiration > oxidative phosphorylation > NADH dehydrogenase complex
Child terms with annotated genes: Cellular respiration > oxidative phosphorylation > NADH dehydrogenase complex > non-core modules > alpha subcomplex (8); Cellular respiration > oxidative phosphorylation > NADH dehydrogenase complex > non-core modules > carbonic anhydrase component (gamma-CA) (2); Cellular respiration > oxidative phosphorylation > NADH dehydrogenase complex > non-core modules > component CAL (1); Cellular respiration > oxidative phosphorylation > NADH dehydrogenase complex > non-core modules > beta subcomplex (9); Cellular respiration > oxidative phosphorylation > NADH dehydrogenase complex > non-core modules > component NduFS4 (3); Cellular respiration > oxidative phosphorylation > NADH dehydrogenase complex > non-core modules > component NduFS5 (1); Cellular respiration > oxidative phosphorylation > NADH dehydrogenase complex > non-core modules > component NduFS6 (1); Cellular respiration > oxidative phosphorylation > NADH dehydrogenase complex > non-core modules > component NDUFC1 (1); Cellular respiration > oxidative phosphorylation > NADH dehydrogenase complex > non-core modules > component NDUFC2 (1); Cellular respiration > oxidative phosphorylation > NADH dehydrogenase complex > non-core modules > component P1 (1); Cellular respiration > oxidative phosphorylation > NADH dehydrogenase complex > non-core modules > component P2 (1)
